Chromatin organisation > DNA methylation > RNA-directed DNA methylation (RdDM) pathway > downstream SUVH-DNAJ methylation reader complex > methylated DNA binding component SUVH1/3
Daucus carota, MapMan bin assignment (PLAZA 5.0)

Identifier: 12.5.1.16.1
Parent bin: Chromatin organisation > DNA methylation > RNA-directed DNA methylation (RdDM) pathway > downstream SUVH-DNAJ methylation reader complex

Genes assigned to this bin (4):
- DCAR_016946
- DCAR_029552
- DCAR_020630
- DCAR_013511
